L-ascorbate biosynthesis in Micromonospora eburnea

Class: Cofactor biosynthesis. Proteins placed by automatic annotation (unreviewed entries).

Other members. Genes: GA0070604_3009 (A0A1C6UKT6)
